One subsystem of AGORA2 Campylobacter upsaliensis RM3195, a genome-scale metabolic model of Campylobacter upsaliensis RM3195, version 2.01: 12 reactions and 11 genes.

1. NAD Kinase, EC 2.7.1.23
   ATP + Nicotinamide adenine dinucleotide => ADP + proton + Nicotinamide adenine dinucleotide phosphate  (cytosol)
   Genes: CUP_RS03530
   Rhea 18632; KEGG R00104; MetaNetX MNXR101882

2. NAD kinase (dTTP), EC 2.7.1.23
   dTTP + Nicotinamide adenine dinucleotide => dTDP + proton + Nicotinamide adenine dinucleotide phosphate  (cytosol)
   Genes: CUP_RS03530
   MetaNetX MNXR94325

3. nicotinamide-nucleotide adenylyltransferase, EC 2.7.7.1, 2.7.7.18
   ATP + proton + NMN => Nicotinamide adenine dinucleotide + Diphosphate  (cytosol)
   Genes: CUP_RS04610
   Rhea 21363; KEGG R00137; MetaNetX MNXR95841

4. NMN phosphatase, EC 3.1.3.2
   ADP + proton + NMN => ATP + N-Ribosylnicotinamide  (cytosol)
   Genes: WP_039882600.1 or CUP_RS00605
   MetaNetX MNXR4644

5. Purine-Nucleoside Phosphorylase, EC 2.4.2.-, 2.4.2.1
   hydrogenphosphate + N-Ribosylnicotinamide <=> proton + Nicotinamide + alpha-D-Ribose 1-phosphate  (cytosol)
   Genes: WP_004275697.1
   KEGG R02294; MetaNetX MNXR103048

6. nicotinamidase, EC 3.5.1.19
   Water + Nicotinamide => Nicotinate + Ammonium  (cytosol)
   Genes: CUP_RS04810
   MetaNetX MNXR83458

7. NAPRTase, EC 2.4.2.11
   proton + Nicotinate + 5-Phospho-alpha-D-ribose 1-diphosphate => Nicotinate D-ribonucleotide + Diphosphate  (cytosol)
   Genes: CUP_RS06955 or WP_004276074.1 or WP_039882710.1
   MetaNetX MNXR101910

8. Nicotinate-Nucleotide Adenylyltransferase, EC 2.7.7.1, 2.7.7.18
   ATP + proton + Nicotinate D-ribonucleotide => Deamino-NAD+ + Diphosphate  (cytosol)
   Genes: CUP_RS04610 or CUP_RS04610
   Rhea 22863; KEGG R03005; MetaNetX MNXR101978

9. NAD synthase (nh3), EC 6.3.1.5, 6.3.5.1
   ATP + Deamino-NAD+ + Ammonium => AMP + proton + Nicotinamide adenine dinucleotide + Diphosphate  (cytosol)
   Genes: CUP_RS01065 or WP_004276178.1
   Rhea 21191; KEGG R00189; MetaNetX MNXR101897

10. NAD Synthase (Glutamine-Hydrolysing), EC 6.3.5.1
   ATP + Deamino-NAD+ + L-glutamine + Water => AMP + L-glutamate + proton + Nicotinamide adenine dinucleotide + Diphosphate  (cytosol)
   Genes: WP_004276178.1
   Rhea 24387; KEGG R00257; MetaNetX MNXR97678

11. Nicotinate-nucleotide dimethylbenzimidazole phosphoribosyltransferase, EC 2.4.2.21
   5,6-Dimethylbenzimidazole + Nicotinate D-ribonucleotide => N1-(5-Phospho-alpha-D-ribosyl)-5,6-dimethylbenzimidazole + proton + Nicotinate  (cytosol)
   MetaNetX MNXR3837

12. nucleotide phosphatase, EC 2.4.2.1
   proton + Nicotinate + alpha-D-Ribose 1-phosphate <=> Nicotinate D-ribonucleoside + hydrogenphosphate  (cytosol)
   Genes: WP_004275697.1
   MetaNetX MNXR3856

Subsystem: NAD metabolism